One subsystem of AGORA2 Citrobacter youngae ATCC 29220, a genome-scale metabolic model of Citrobacter youngae ATCC 29220, version 2.01: 354 reactions and 4 genes (part 1 of 2).

- 1-hydroxy S-ibuprofen-glucuronide + H2O => 1-hydroxy S-ibuprofen + D-glucuronate + H+ in the cytosol. 1-hydroxy S-ibuprofen beta-glucuronidase, encoded by 500640.5.1867_56.peg.
- 1-hydroxy S-ibuprofen-glucuronide + H2O => 1-hydroxy S-ibuprofen + D-glucuronate + H+ in the periplasm. 1-hydroxy S-ibuprofen beta-glucuronidase  extracellular, periplasmatic, no gene assigned.
- 1-OH-midazolam-glucuronide + H2O => 1-OH-midazolam + D-glucuronate in the cytosol. 1-OH-midazolam-glucuronide beta-glucuronidase, encoded by 500640.5.1867_56.peg.
- 1-OH-midazolam-glucuronide + H2O => 1-OH-midazolam + D-glucuronate in the periplasm. 1-OH-midazolam-glucuronide beta-glucuronidase  extracellular, periplasmatic, no gene assigned.
- 2-hydroxy-atorvastatin-acyl-glucuronide + H2O => 2-hydroxy-atorvastatin-acid / ortho-hydroxy-atorvastatin acid + D-glucuronate + H+ in the cytosol. 2-hydroxy-atorvastatin-acyl-glucuronide beta-glucuronidase, encoded by 500640.5.1867_56.peg.
- 2-hydroxy-atorvastatin-acyl-glucuronide + H2O => 2-hydroxy-atorvastatin-acid / ortho-hydroxy-atorvastatin acid + D-glucuronate + H+ in the periplasm. 2-hydroxy-atorvastatin-acyl-glucuronide beta-glucuronidase  extracellular, periplasmatic, no gene assigned.
- 2-hydroxy-atorvastatin-lactone-glucuronide + H2O => 2-hydroxy-atorvastatin-lactone / ortho-hydroxy-atorvastatin lactone + D-glucuronate in the cytosol. 2-hydroxy-atorvastatin-lactone-glucuronide beta-glucuronidase, encoded by 500640.5.1867_56.peg.
- 2-hydroxy-atorvastatin-lactone-glucuronide + H2O => 2-hydroxy-atorvastatin-lactone / ortho-hydroxy-atorvastatin lactone + D-glucuronate in the periplasm. 2-hydroxy-atorvastatin-lactone-glucuronide beta-glucuronidase  extracellular, periplasmatic, no gene assigned.
- 2-hydroxy S-ibuprofen-glucuronide + H2O => 2-hydroxy-S-ibuprofen + D-glucuronate + H+ in the cytosol. 2-hydroxy-S-ibuprofen beta-glucuronidase, encoded by 500640.5.1867_56.peg.
- 2-hydroxy S-ibuprofen-glucuronide + H2O => 2-hydroxy-S-ibuprofen + D-glucuronate + H+ in the periplasm. 2-hydroxy-S-ibuprofen beta-glucuronidase  extracellular, periplasmatic, no gene assigned.
- 2-Hydroxy Carbamazepine Glucuronide + H2O => 2-Hydroxycarbamazepine + D-glucuronate in the cytosol. 2-Hydroxy Carbamazepine Glucuronide beta-glucuronidase, encoded by 500640.5.1867_56.peg.
- 2-Hydroxy Carbamazepine Glucuronide + H2O => 2-Hydroxycarbamazepine + D-glucuronate in the periplasm. 2-Hydroxy Carbamazepine Glucuronide beta-glucuronidase  extracellular, periplasmatic, no gene assigned.
- 2-Hydroxymetronidazole Glucuronide + H2O => 2-Hydroxymetronidazole + D-glucuronate in the cytosol. 2-Hydroxymetronidazole Glucuronide beta-glucuronidase, encoded by 500640.5.1867_56.peg.
- 2-Hydroxymetronidazole Glucuronide + H2O => 2-Hydroxymetronidazole + D-glucuronate in the periplasm. 2-Hydroxymetronidazole Glucuronide beta-glucuronidase  extracellular, periplasmatic, no gene assigned.
- 3-hydroxy S-ibuprofen-glucuronide + H2O => 3-hydroxy S-ibuprofen + D-glucuronate + H+ in the cytosol. 3-hydroxy S-ibuprofen beta-glucuronidase, encoded by 500640.5.1867_56.peg.
- 3-hydroxy S-ibuprofen-glucuronide + H2O => 3-hydroxy S-ibuprofen + D-glucuronate + H+ in the periplasm. 3-hydroxy S-ibuprofen beta-glucuronidase  extracellular, periplasmatic, no gene assigned.
- 3-Hydroxy Carbamazepine Glucuronide + H2O => 3-Hydroxycarbamazepine + D-glucuronate in the cytosol. 3-Hydroxy Carbamazepine Glucuronide beta-glucuronidase, encoded by 500640.5.1867_56.peg.
- 3-Hydroxy Carbamazepine Glucuronide + H2O => 3-Hydroxycarbamazepine + D-glucuronate in the periplasm. 3-Hydroxy Carbamazepine Glucuronide beta-glucuronidase  extracellular, periplasmatic, no gene assigned.
- 3-Hydroxydesloratadine Glucuronide + H2O => 3-Hydroxydesloratadine + D-glucuronate in the cytosol. 3-Hydroxydesloratadine Glucuronide beta-glucuronidase, encoded by 500640.5.1867_56.peg.
- 3-Hydroxydesloratadine Glucuronide + H2O => 3-Hydroxydesloratadine + D-glucuronate in the periplasm. 3-Hydroxydesloratadine Glucuronide beta-glucuronidase  extracellular, periplasmatic, no gene assigned.
- 3-Hydroxy N-Desethylamiodarone Glucuronide (3-Hydroxy_MDEA_Glc) (M15) + H2O => 3-Hydroxy N-Desethylamiodarone (3-Hydroxy_MDEA) (M8) + D-glucuronate in the cytosol. 3-Hydroxy N-Desethylamiodarone Glucuronide (3-Hydroxy_MDEA_Glc) (M15) beta-glucuronidase, encoded by 500640.5.1867_56.peg.
- 3-Hydroxy N-Desethylamiodarone Glucuronide (3-Hydroxy_MDEA_Glc) (M15) + H2O => 3-Hydroxy N-Desethylamiodarone (3-Hydroxy_MDEA) (M8) + D-glucuronate in the periplasm. 3-Hydroxy N-Desethylamiodarone Glucuronide (3-Hydroxy_MDEA_Glc) (M15) beta-glucuronidase  extracellular, periplasmatic, no gene assigned.
- 3-Hydroxymorphinan O-Glucuronide + H2O => 3-Hydroxymorphinan + D-glucuronate in the cytosol. 3-Hydroxymorphinan O-Glucuronide beta-glucuronidase, encoded by 500640.5.1867_56.peg.
- 3-Hydroxymorphinan O-Glucuronide + H2O => 3-Hydroxymorphinan + D-glucuronate in the periplasm. 3-Hydroxymorphinan O-Glucuronide beta-glucuronidase  extracellular, periplasmatic, no gene assigned.
- 4-Dehydroxytempol 1-O-Glucuronide + H2O => 4-Dehydroxytempol + D-glucuronate + H+ in the cytosol. 4-Dehydroxytempol 1-O-Glucuronide beta-glucuronidase, encoded by 500640.5.1867_56.peg.
- 4-Dehydroxytempol 1-O-Glucuronide + H2O => 4-Dehydroxytempol + D-glucuronate + H+ in the periplasm. 4-Dehydroxytempol 1-O-Glucuronide beta-glucuronidase  extracellular, periplasmatic, no gene assigned.
- 4-OH-midazolam-glucuronide + H2O => 4-OH-midazolam + D-glucuronate in the cytosol. 4-OH-midazolam-glucuronide beta-glucuronidase, encoded by 500640.5.1867_56.peg.
- 4-OH-midazolam-glucuronide + H2O => 4-OH-midazolam + D-glucuronate in the periplasm. 4-OH-midazolam-glucuronide beta-glucuronidase  extracellular, periplasmatic, no gene assigned.
- 4-Hydroxydiclofenac Glucuronide + H2O => 4-Hydroxydiclofenac + D-glucuronate + H+ in the cytosol. 4-Hydroxydiclofenac Glucuronide beta-glucuronidase, encoded by 500640.5.1867_56.peg.
- 4-Hydroxydiclofenac Glucuronide + H2O => 4-Hydroxydiclofenac + D-glucuronate + H+ in the periplasm. 4-Hydroxydiclofenac Glucuronide beta-glucuronidase  extracellular, periplasmatic, no gene assigned.
- 4-Hydroxybenzyl Ketoprofen Glucuronide + H2O => 4-Hydroxybenzyl Ketoprofen + D-glucuronate + H+ in the cytosol. 4-Hydroxybenzyl Ketoprofen Glucuronide beta-glucuronidase, encoded by 500640.5.1867_56.peg.
- 4-Hydroxybenzyl Ketoprofen Glucuronide + H2O => 4-Hydroxybenzyl Ketoprofen + D-glucuronate + H+ in the periplasm. 4-Hydroxybenzyl Ketoprofen Glucuronide beta-glucuronidase  extracellular, periplasmatic, no gene assigned.
- 4-Hydroxy Levamisole Glucuronide + H2O => 4-Hydroxy Levamisole (M1) + D-glucuronate in the cytosol. 4-Hydroxy Levamisole Glucuronide beta-glucuronidase, encoded by 500640.5.1867_56.peg.
- 4-Hydroxy Levamisole Glucuronide + H2O => 4-Hydroxy Levamisole (M1) + D-glucuronate in the periplasm. 4-Hydroxy Levamisole Glucuronide beta-glucuronidase  extracellular, periplasmatic, no gene assigned.
- 4-Hydroxymethamphetamine Glucuronide + H2O => 4-Hydroxymethamphetamine + D-glucuronate + H+ in the cytosol. 4-Hydroxymethamphetamine Glucuronide beta-glucuronidase, encoded by 500640.5.1867_56.peg.
- 4-Hydroxymethamphetamine Glucuronide + H2O => 4-Hydroxymethamphetamine + D-glucuronate + H+ in the periplasm. 4-Hydroxymethamphetamine Glucuronide beta-glucuronidase  extracellular, periplasmatic, no gene assigned.
- 4-Hydroxypropranolol Glucuronide + H2O => 4-Hydroxypropanolol + D-glucuronate in the cytosol. 4-Hydroxypropranolol Glucuronide beta-glucuronidase, encoded by 500640.5.1867_56.peg.
- 4-Hydroxypropranolol Glucuronide + H2O => 4-Hydroxypropanolol + D-glucuronate in the periplasm. 4-Hydroxypropranolol Glucuronide beta-glucuronidase  extracellular, periplasmatic, no gene assigned.
- 4-Hydroxy Triazolam Glucuronide + H2O => 4-Hydroxytriazolam + D-glucuronate in the cytosol. 4-Hydroxy Triazolam Glucuronide beta-glucuronidase, encoded by 500640.5.1867_56.peg.
- 4-Hydroxy Triazolam Glucuronide + H2O => 4-Hydroxytriazolam + D-glucuronate in the periplasm. 4-Hydroxy Triazolam Glucuronide beta-glucuronidase  extracellular, periplasmatic, no gene assigned.
- 4-Hydroxyvoriconazole Glucuronide + H2O => 4-Hydroxyvoriconazole + D-glucuronate + H+ in the cytosol. 4-Hydroxyvoriconazole Glucuronide beta-glucuronidase, encoded by 500640.5.1867_56.peg.
- 4-Hydroxyvoriconazole Glucuronide + H2O => 4-Hydroxyvoriconazole + D-glucuronate + H+ in the periplasm. 4-Hydroxyvoriconazole Glucuronide beta-glucuronidase  extracellular, periplasmatic, no gene assigned.
- 5,6-Dihydro-5-fluorouracil + NADP+ <=> 5-Fluorouracil + H+ + NADPH in the cytosol. Dihydrouracil Dehydrogenase (NADP) (5,6-dihydro-fluorouracil), encoded by 500640.5.2287_36.peg.
- 5-hydroxy-fluvastatin-glucuronide + H2O => 5-hydroxy-fluvastatin + D-glucuronate in the cytosol. 5-hydroxy-fluvastatin-glucuronide beta-glucuronidase, encoded by 500640.5.1867_56.peg.
- 5-hydroxy-fluvastatin-glucuronide + H2O => 5-hydroxy-fluvastatin + D-glucuronate in the periplasm. 5-hydroxy-fluvastatin-glucuronide beta-glucuronidase  extracellular, periplasmatic, no gene assigned.
- 5-Hydroxy-Sulfapyridine-O-Glucuronide + H2O => 5-Hydroxy-Sulfapyridine + D-glucuronate + H+ in the cytosol. 5-Hydroxy-Sulfapyridine-O-Glucuronide beta-glucuronidase, encoded by 500640.5.1867_56.peg.
- 5-Hydroxy-Sulfapyridine-O-Glucuronide + H2O => 5-Hydroxy-Sulfapyridine + D-glucuronate + H+ in the periplasm. 5-Hydroxy-Sulfapyridine-O-Glucuronide beta-glucuronidase  extracellular, periplasmatic, no gene assigned.
- 6-beta-OH-gliclazide-glucuronide + H2O => 6-beta-OH-gliclazide + D-glucuronate in the cytosol. 6-beta-OH-gliclazide-glucuronide beta-glucuronidase, encoded by 500640.5.1867_56.peg.
- 6-beta-OH-gliclazide-glucuronide + H2O => 6-beta-OH-gliclazide + D-glucuronate in the periplasm. 6-beta-OH-gliclazide-glucuronide beta-glucuronidase  extracellular, periplasmatic, no gene assigned.
- 6-hydroxy-fluvastatin-glucuronide + H2O => 6-hydroxy-fluvastatin + D-glucuronate in the cytosol. 6-hydroxy-fluvastatin-glucuronide beta-glucuronidase, encoded by 500640.5.1867_56.peg.
- 6-hydroxy-fluvastatin-glucuronide + H2O => 6-hydroxy-fluvastatin + D-glucuronate in the periplasm. 6-hydroxy-fluvastatin-glucuronide beta-glucuronidase  extracellular, periplasmatic, no gene assigned.
- 7-beta-OH-gliclazide-glucuronide + H2O => 7-beta-OH-gliclazide + D-glucuronate in the cytosol. 7-beta-OH-gliclazide beta-glucuronidase, encoded by 500640.5.1867_56.peg.
- 7-beta-OH-gliclazide-glucuronide + H2O => 7-beta-OH-gliclazide + D-glucuronate in the periplasm. 7-beta-OH-gliclazide beta-glucuronidase  extracellular, periplasmatic, no gene assigned.
- 7-hydroxy-Efavirenz Glucuronide + H2O => 7-hydroxy-Efavirenz + D-glucuronate + H+ in the cytosol. 7-hydroxy-Efavirenz Glucuronide beta-glucuronidase, encoded by 500640.5.1867_56.peg.
- 7-hydroxy-Efavirenz Glucuronide + H2O => 7-hydroxy-Efavirenz + D-glucuronate + H+ in the periplasm. 7-hydroxy-Efavirenz Glucuronide beta-glucuronidase  extracellular, periplasmatic, no gene assigned.
- 8,14-Dihydroxyefavirenz Glucuronide + H2O => 8,14-Dihydroxyefavirenz + D-glucuronate + H+ in the cytosol. 8 14-Dihydroxyefavirenz Glucuronide beta-glucuronidase, encoded by 500640.5.1867_56.peg.
- 8,14-Dihydroxyefavirenz Glucuronide + H2O => 8,14-Dihydroxyefavirenz + D-glucuronate + H+ in the periplasm. 8 14-Dihydroxyefavirenz Glucuronide beta-glucuronidase  extracellular, periplasmatic, no gene assigned.
- 8-hydroxy-Efavirenz Glucuronide + H2O => 8-hydroxy-Efavirenz + D-glucuronate + H+ in the cytosol. 8-hydroxy-Efavirenz Glucuronide beta-glucuronidase, encoded by 500640.5.1867_56.peg.
- 8-hydroxy-Efavirenz Glucuronide + H2O => 8-hydroxy-Efavirenz + D-glucuronate + H+ in the periplasm. 8-hydroxy-Efavirenz Glucuronide beta-glucuronidase  extracellular, periplasmatic, no gene assigned.
- 5-Aminosalicylic Acid (Mesalamine) + Acetyl-CoA => N-Acetyl-5-Aminosalicylic Acid + CoA in the cytosol. 5-aminosalicylic acid acetylation, encoded by 500640.5.1616_48.peg.
- Acetaminophen glucuronide + H2O => acetaminophen/ paracetamol + D-glucuronate in the cytosol. Acetaminophen glucuronide beta-glucuronidase, encoded by 500640.5.1867_56.peg.
- Acetaminophen glucuronide + H2O => acetaminophen/ paracetamol + D-glucuronate in the periplasm. Acetaminophen glucuronide beta-glucuronidase  extracellular, periplasmatic, no gene assigned.
- Acetaminophen Glucuronide + H2O => acetaminophen/ paracetamol + D-glucuronate in the cytosol. Acetaminophen Glucuronide beta-glucuronidase, encoded by 500640.5.1867_56.peg.
- Acetaminophen Glucuronide + H2O => acetaminophen/ paracetamol + D-glucuronate in the periplasm. Acetaminophen Glucuronide beta-glucuronidase  extracellular, periplasmatic, no gene assigned.
- Acetyl 4-Aminobenzoylglycine Glucuronide + H2O => Acetyl 4-Aminobenzoylglycine + D-glucuronate in the cytosol. Acetyl 4-Aminobenzoylglycine Glucuronide beta-glucuronidase, encoded by 500640.5.1867_56.peg.
- Acetyl 4-Aminobenzoylglycine Glucuronide + H2O => Acetyl 4-Aminobenzoylglycine + D-glucuronate in the periplasm. Acetyl 4-Aminobenzoylglycine Glucuronide beta-glucuronidase  extracellular, periplasmatic, no gene assigned.
- O2 [periplasm] + R788 (Fostamatinib) [periplasm] => CO2 [periplasm] + H+ [cytosol] + phosphate [cytosol] + R406 [periplasm]. Glycerone Phosphate Phosphohydrolase (Fostamatinib), periplasmatic, no gene assigned.
- 4-Hydroxyalprazolam Glucuronide + H2O => 4-Hydroxyalprazolam + D-glucuronate in the cytosol. 4-Hydroxyalprazolam Glucuronide beta-glucuronidase, encoded by 500640.5.1867_56.peg.
- 4-Hydroxyalprazolam Glucuronide + H2O => 4-Hydroxyalprazolam + D-glucuronate in the periplasm. 4-Hydroxyalprazolam Glucuronide beta-glucuronidase  extracellular, periplasmatic, no gene assigned.
- Alpha-Hydroxyalprazolam Glucuronide + H2O => Alpha-Hydroxyalprazolam + D-glucuronate in the cytosol. Alpha-Hydroxyalprazolam Glucuronide beta-glucuronidase, encoded by 500640.5.1867_56.peg.
- Alpha-Hydroxyalprazolam Glucuronide + H2O => Alpha-Hydroxyalprazolam + D-glucuronate in the periplasm. Alpha-Hydroxyalprazolam Glucuronide beta-glucuronidase  extracellular, periplasmatic, no gene assigned.
- Desmethylalfentanil Glucuronide (AM14 Glucuronide) + H2O => Desmethylalfentanil (AM14) + D-glucuronate + H+ in the cytosol. Desmethylalfentanil Glucuronide (AM14 Glucuronide) beta-glucuronidase, encoded by 500640.5.1867_56.peg.
- Desmethylalfentanil Glucuronide (AM14 Glucuronide) + H2O => Desmethylalfentanil (AM14) + D-glucuronate + H+ in the periplasm. Desmethylalfentanil Glucuronide (AM14 Glucuronide) beta-glucuronidase  extracellular, periplasmatic, no gene assigned.
- AM1c-glucuronide (cyclosporine) + H2O => AM1c (cyclosporine) + D-glucuronate in the cytosol. AM1c-glucuronide (cyclosporine) beta-glucuronidase, encoded by 500640.5.1867_56.peg.
- AM1c-glucuronide (cyclosporine) + H2O => AM1c (cyclosporine) + D-glucuronate in the periplasm. AM1c-glucuronide (cyclosporine) beta-glucuronidase  extracellular, periplasmatic, no gene assigned.
- N-(4-Hydroxyphenyl)Propanamide Glucuronide (AM5 Glucuronide) + H2O => N-(4-Hydroxyphenyl)Propanamide (AM5) + D-glucuronate + H+ in the cytosol. N-(4-Hydroxyphenyl)Propanamide Glucuronide (AM5 Glucuronide) beta-glucuronidase, encoded by 500640.5.1867_56.peg.
- N-(4-Hydroxyphenyl)Propanamide Glucuronide (AM5 Glucuronide) + H2O => N-(4-Hydroxyphenyl)Propanamide (AM5) + D-glucuronate + H+ in the periplasm. N-(4-Hydroxyphenyl)Propanamide Glucuronide (AM5 Glucuronide) beta-glucuronidase  extracellular, periplasmatic, no gene assigned.
- Desmethylnoralfentanil Glucuronide (AM6 Glucuronide) + H2O => Desmethylnoralfentanil (AM6) + D-glucuronate + H+ in the cytosol. Desmethylnoralfentanil Glucuronide (AM6 Glucuronide) beta-glucuronidase, encoded by 500640.5.1867_56.peg.
- Desmethylnoralfentanil Glucuronide (AM6 Glucuronide) + H2O => Desmethylnoralfentanil (AM6) + D-glucuronate + H+ in the periplasm. Desmethylnoralfentanil Glucuronide (AM6 Glucuronide) beta-glucuronidase  extracellular, periplasmatic, no gene assigned.
- Carboxylamiodarone Glucuronide (M19) + H2O => Carboxylamiodarone (M12) + D-glucuronate + H+ in the cytosol. Carboxylamiodarone Glucuronide (M19) beta-glucuronidase, encoded by 500640.5.1867_56.peg.
- Carboxylamiodarone Glucuronide (M19) + H2O => Carboxylamiodarone (M12) + D-glucuronate + H+ in the periplasm. Carboxylamiodarone Glucuronide (M19) beta-glucuronidase  extracellular, periplasmatic, no gene assigned.
- Amiodarone Glucuronide (M16) + H2O => Amiodarone + D-glucuronate + H+ in the cytosol. Amiodarone Glucuronide (M16) beta-glucuronidase, encoded by 500640.5.1867_56.peg.
- Amiodarone Glucuronide (M16) + H2O => Amiodarone + D-glucuronate + H+ in the periplasm. Amiodarone Glucuronide (M16) beta-glucuronidase  extracellular, periplasmatic, no gene assigned.
- Amantadine M6 Glucuronide + H2O => Oxidation Product Of M3 M6 + D-glucuronate in the cytosol. Amantadine M6 Glucuronide beta-glucuronidase, encoded by 500640.5.1867_56.peg.
- Amantadine M6 Glucuronide + H2O => Oxidation Product Of M3 M6 + D-glucuronate in the periplasm. Amantadine M6 Glucuronide beta-glucuronidase  extracellular, periplasmatic, no gene assigned.
- 4-Aminobenzoylglycine Glucuronide + H2O => 4-Aminobenzoylglycine + D-glucuronate in the cytosol. 4-Aminobenzoylglycine Glucuronide beta-glucuronidase, encoded by 500640.5.1867_56.peg.
- 4-Aminobenzoylglycine Glucuronide + H2O => 4-Aminobenzoylglycine + D-glucuronate in the periplasm. 4-Aminobenzoylglycine Glucuronide beta-glucuronidase  extracellular, periplasmatic, no gene assigned.
- atorvastatin-acyl-glucuronide / G2 => atorvastatin-lactone + D-glucuronate in the cytosol. atorvastatin-acyl-glucuronide / G2 beta-glucuronidase, encoded by 500640.5.1867_56.peg.
- atorvastatin-acyl-glucuronide / G2 => atorvastatin-lactone + D-glucuronate in the periplasm. atorvastatin-acyl-glucuronide / G2 beta-glucuronidase  extracellular, periplasmatic, no gene assigned.
- atorvastatin-ether-glucuronide -G1 + 2 H2O => atorvastatin-acid + 2 D-glucuronate in the cytosol. atorvastatin-ether-glucuronide -G1 beta-glucuronidase, encoded by 500640.5.1867_56.peg.
- atorvastatin-ether-glucuronide -G1 + 2 H2O => atorvastatin-acid + 2 D-glucuronate in the periplasm. atorvastatin-ether-glucuronide -G1 beta-glucuronidase  extracellular, periplasmatic, no gene assigned.
- atorvastatin-lactone-ether-glucuronide / G3 + H2O => atorvastatin-lactone + D-glucuronate in the cytosol. atorvastatin-lactone-ether-glucuronide / G3 beta-glucuronidase, encoded by 500640.5.1867_56.peg.
- atorvastatin-lactone-ether-glucuronide / G3 + H2O => atorvastatin-lactone + D-glucuronate in the periplasm. atorvastatin-lactone-ether-glucuronide / G3 beta-glucuronidase  extracellular, periplasmatic, no gene assigned.
- Bis-(P-Hydroxy-Phenyl)-Pyridyl-2-Methane Glucuronide + H2O => (Bis-(P-Hydroxyphenyl)-Pyridyl-2-Methane + D-glucuronate + H+ in the cytosol. Bis-(P-Hydroxy-Phenyl)-Pyridyl-2-Methane Glucuronide beta-glucuronidase, encoded by 500640.5.1867_56.peg.
- Bis-(P-Hydroxy-Phenyl)-Pyridyl-2-Methane Glucuronide + H2O => (Bis-(P-Hydroxyphenyl)-Pyridyl-2-Methane + D-glucuronate + H+ in the periplasm. Bis-(P-Hydroxy-Phenyl)-Pyridyl-2-Methane Glucuronide beta-glucuronidase  extracellular, periplasmatic, no gene assigned.
- BILR M10 + H2O => BILR 355 + D-glucuronate + H+ in the cytosol. BILR M10 beta-glucuronidase, encoded by 500640.5.1867_56.peg.
- BILR M10 + H2O => BILR 355 + D-glucuronate + H+ in the periplasm. BILR M10 beta-glucuronidase  extracellular, periplasmatic, no gene assigned.
- BILR M12 + H2O => BILR M7 + D-glucuronate + H+ in the cytosol. BILR M12 beta-glucuronidase, encoded by 500640.5.1867_56.peg.
- BILR M12 + H2O => BILR M7 + D-glucuronate + H+ in the periplasm. BILR M12 beta-glucuronidase  extracellular, periplasmatic, no gene assigned.
- BILR M15 + H2O => BILR M14 + D-glucuronate + H+ in the cytosol. BILR M15 beta-glucuronidase, encoded by 500640.5.1867_56.peg.
- BILR M15 + H2O => BILR M14 + D-glucuronate + H+ in the periplasm. BILR M15 beta-glucuronidase  extracellular, periplasmatic, no gene assigned.
- BILR M16 + H2O => BILR 355 + D-glucuronate + H+ in the cytosol. BILR M16 beta-glucuronidase, encoded by 500640.5.1867_56.peg.
- BILR M16 + H2O => BILR 355 + D-glucuronate + H+ in the periplasm. BILR M16 beta-glucuronidase  extracellular, periplasmatic, no gene assigned.
- Bosentan Glucuronide + H2O => Bosentan + D-glucuronate + H+ in the cytosol. Bosentan Glucuronide beta-glucuronidase, encoded by 500640.5.1867_56.peg.
- Bosentan Glucuronide + H2O => Bosentan + D-glucuronate + H+ in the periplasm. Bosentan Glucuronide beta-glucuronidase  extracellular, periplasmatic, no gene assigned.
- Benzoic Acid Glucuronide + H2O => benzoate + D-glucuronate + H+ in the cytosol. Benzoic Acid Glucuronide beta-glucuronidase, encoded by 500640.5.1867_56.peg.
- Benzoic Acid Glucuronide + H2O => benzoate + D-glucuronate + H+ in the periplasm. Benzoic acid glucuronide beta-glucuronidase  extracellular, periplasmatic, no gene assigned.
- S-carboxy ibuprofen glucuronide + H2O => S-carboxy ibuprofen + D-glucuronate + H+ in the cytosol. S-carboxy ibuprofen beta-glucuronidase, encoded by 500640.5.1867_56.peg.
- S-carboxy ibuprofen glucuronide + H2O => S-carboxy ibuprofen + D-glucuronate + H+ in the periplasm. S-carboxy ibuprofen beta-glucuronidase  extracellular, periplasmatic, no gene assigned.
- Carbamazepine Glucuronide + H2O => Carbamazepine + D-glucuronate in the cytosol. Carbamazepine Glucuronide beta-glucuronidase, encoded by 500640.5.1867_56.peg.
- Carbamazepine Glucuronide + H2O => Carbamazepine + D-glucuronate in the periplasm. Carbamazepine Glucuronide beta-glucuronidase  extracellular, periplasmatic, no gene assigned.
- 4 H+ [cytosol] + 0.5 O2 [cytosol] + Ubiquinol-8 [cytosol] => H2O [cytosol] + 4 H+ [periplasm] + Ubiquinone-8 [cytosol]. Cytochrome Cbb3 oxidase (Ubiquinol), periplasmatic, no gene assigned.
- CD6168 Glucuronide + H2O => CD6168 + D-glucuronate + 2 H+ in the cytosol. CD6168 Glucuronide beta-glucuronidase, encoded by 500640.5.1867_56.peg.
- CD6168 Glucuronide + H2O => CD6168 + D-glucuronate + 2 H+ in the periplasm. CD6168 Glucuronide beta-glucuronidase  extracellular, periplasmatic, no gene assigned.
- Chloramphenicol 3-Glucuronide + H2O => Chloramphenicol + D-glucuronate in the cytosol. Chloramphenicol 3-Glucuronide beta-glucuronidase, encoded by 500640.5.1867_56.peg.
- Chloramphenicol 3-Glucuronide + H2O => Chloramphenicol + D-glucuronate in the periplasm. Chloramphenicol 3-Glucuronide beta-glucuronidase  extracellular, periplasmatic, no gene assigned.
- Chloramphenicol [periplasm] + H+ [cytosol] + NADPH [cytosol] <=> H2O [cytosol] + NADP+ [cytosol] + Nitrosochloramphenicol [periplasm]. Chloramphenicol Microbiota nitroreduction, periplasmatic, no gene assigned.
- Carboxycelecoxib Glucuronide + H2O => Carboxycelecoxib + D-glucuronate + H+ in the cytosol. Carboxycelecoxib Glucuronide beta-glucuronidase, encoded by 500640.5.1867_56.peg.
- Carboxycelecoxib Glucuronide + H2O => Carboxycelecoxib + D-glucuronate + H+ in the periplasm. Carboxycelecoxib Glucuronide beta-glucuronidase  extracellular, periplasmatic, no gene assigned.
- Celecoxib Glucuronide + H2O => Celecoxib + D-glucuronate in the cytosol. Celecoxib Glucuronide beta-glucuronidase, encoded by 500640.5.1867_56.peg.
- Celecoxib Glucuronide + H2O => Celecoxib + D-glucuronate in the periplasm. Celecoxib Glucuronide beta-glucuronidase  extracellular, periplasmatic, no gene assigned.
- Clopidogrel Acyl-Beta-D-Glucuronide + H2O => Clopidogrel Carboxylic Acid + D-glucuronate in the cytosol. Clopidogrel Acyl-Beta-D-Glucuronide beta-glucuronidase, encoded by 500640.5.1867_56.peg.
- Clopidogrel Acyl-Beta-D-Glucuronide + H2O => Clopidogrel Carboxylic Acid + D-glucuronate in the periplasm. Clopidogrel Acyl-Beta-D-Glucuronide beta-glucuronidase  extracellular, periplasmatic, no gene assigned.
- cerivastatin-M1-glucuronide + H2O => cerivastatin-M1 + D-glucuronate in the cytosol. cerivastatin-M1-glucuronide beta-glucuronidase, encoded by 500640.5.1867_56.peg.
- cerivastatin-M1-glucuronide + H2O => cerivastatin-M1 + D-glucuronate in the periplasm. cerivastatin-M1-glucuronide beta-glucuronidase  extracellular, periplasmatic, no gene assigned.
- cerivastatin-M23-glucuronide + H2O => cerivastatin-M23 + D-glucuronate in the cytosol. cerivastatin-M23-glucuronide beta-glucuronidase, encoded by 500640.5.1867_56.peg.
- cerivastatin-M23-glucuronide + H2O => cerivastatin-M23 + D-glucuronate in the periplasm. cerivastatin-M23-glucuronide beta-glucuronidase  extracellular, periplasmatic, no gene assigned.
- Clonazepam [periplasm] + 3 H+ [cytosol] + 3 NADPH [cytosol] <=> 7-Aminoclonazepam [periplasm] + 2 H2O [cytosol] + 3 NADP+ [cytosol]. Clonazepam Microbiota nitroreduction, periplasmatic, no gene assigned.
- Deaminated Amiodarone Glucuronide (M14) + H2O => Deaminated Amiodarone (M5) + D-glucuronate in the cytosol. Deaminated Amiodarone Glucuronide (M14) beta-glucuronidase, encoded by 500640.5.1867_56.peg.
- Deaminated Amiodarone Glucuronide (M14) + H2O => Deaminated Amiodarone (M5) + D-glucuronate in the periplasm. Deaminated Amiodarone Glucuronide (M14) beta-glucuronidase  extracellular, periplasmatic, no gene assigned.
- Diclofenac Acyl Glucuronide + H2O => Diclofenac + D-glucuronate + H+ in the cytosol. Diclofenac Acyl Glucuronide beta-glucuronidase, encoded by 500640.5.1867_56.peg.
- Diclofenac Acyl Glucuronide + H2O => Diclofenac + D-glucuronate + H+ in the periplasm. Diclofenac Acyl Glucuronide beta-glucuronidase  extracellular, periplasmatic, no gene assigned.
- Di-N-Desethylamiodarone Glucuronide Conjugate (DDEA_Glc) + H2O => Di-N-Desethylamiodarone (DDEA) + D-glucuronate in the cytosol. Di-N-Desethylamiodarone Glucuronide Conjugate (DDEA_Glc) beta-glucuronidase, encoded by 500640.5.1867_56.peg.
- Di-N-Desethylamiodarone Glucuronide Conjugate (DDEA_Glc) + H2O => Di-N-Desethylamiodarone (DDEA) + D-glucuronate in the periplasm. Di-N-Desethylamiodarone Glucuronide Conjugate (DDEA_Glc) beta-glucuronidase  extracellular, periplasmatic, no gene assigned.
- Desmethylastemozole Glucuronide + H2O => Desmethylastemizole + D-glucuronate in the cytosol. Desmethylastemozole Glucuronide beta-glucuronidase, encoded by 500640.5.1867_56.peg.
- Desmethylastemozole Glucuronide + H2O => Desmethylastemizole + D-glucuronate in the periplasm. Desmethylastemozole Glucuronide beta-glucuronidase  extracellular, periplasmatic, no gene assigned.
- Digoxin 16-Glucuronide + H2O => Digoxin + D-glucuronate + H+ in the cytosol. Digoxin 16-Glucuronide beta-glucuronidase, encoded by 500640.5.1867_56.peg.
- Digoxin 16-Glucuronide + H2O => Digoxin + D-glucuronate + H+ in the periplasm. Digoxin 16-Glucuronide beta-glucuronidase  extracellular, periplasmatic, no gene assigned.
- Deleobuvir Glucuronide + H2O => Deleobuvir + D-glucuronate + 2 H+ in the cytosol. Deleobuvir Glucuronide beta-glucuronidase, encoded by 500640.5.1867_56.peg.
- Deleobuvir Glucuronide + H2O => Deleobuvir + D-glucuronate + 2 H+ in the periplasm. Deleobuvir Glucuronide beta-glucuronidase  extracellular, periplasmatic, no gene assigned.
- Donepezil Metabolite M11 + H2O => 6-O-Desmethyldonepezil + D-glucuronate in the cytosol. Donepezil Metabolite M11 beta-glucuronidase, encoded by 500640.5.1867_56.peg.
- Donepezil Metabolite M11 + H2O => 6-O-Desmethyldonepezil + D-glucuronate in the periplasm. Donepezil Metabolite M11 beta-glucuronidase  extracellular, periplasmatic, no gene assigned.
- Donepezil Metabolite M12 + H2O => 5-O-Desmethyl Donepezil + D-glucuronate in the cytosol. Donepezil Metabolite M12 beta-glucuronidase, encoded by 500640.5.1867_56.peg.
- Donepezil Metabolite M12 + H2O => 5-O-Desmethyl Donepezil + D-glucuronate in the periplasm. Donepezil Metabolite M12 beta-glucuronidase  extracellular, periplasmatic, no gene assigned.
- Donepezil Metabolite M13 + H2O => Donepezil Metabolite M9 + D-glucuronate in the cytosol. Donepezil Metabolite M13 beta-glucuronidase, encoded by 500640.5.1867_56.peg.
- Donepezil Metabolite M13 + H2O => Donepezil Metabolite M9 + D-glucuronate in the periplasm. Donepezil Metabolite M13 beta-glucuronidase  extracellular, periplasmatic, no gene assigned.
- Donepezil Metabolite M14 + H2O => Donepezil Metabolite M9 + D-glucuronate in the cytosol. Donepezil Metabolite M14 beta-glucuronidase, encoded by 500640.5.1867_56.peg.
- Donepezil Metabolite M14 + H2O => Donepezil Metabolite M9 + D-glucuronate in the periplasm. Donepezil Metabolite M14 beta-glucuronidase  extracellular, periplasmatic, no gene assigned.
- Etravarine Dihydroxylated Glucuronide + H2O => Etravarine Dihydroxylated (M4, M5, M6) + D-glucuronate + H+ in the cytosol. Etravarine Dihydroxylated Glucuronide beta-glucuronidase, encoded by 500640.5.1867_56.peg.
- Etravarine Dihydroxylated Glucuronide + H2O => Etravarine Dihydroxylated (M4, M5, M6) + D-glucuronate + H+ in the periplasm. Etravarine Dihydroxylated Glucuronide beta-glucuronidase  extracellular, periplasmatic, no gene assigned.
- Dihydroxyvoriconazole Glucuronide + H2O => Dihydroxyvoriconazole + D-glucuronate + H+ in the cytosol. Dihydroxyvoriconazole Glucuronide beta-glucuronidase, encoded by 500640.5.1867_56.peg.
- Dihydroxyvoriconazole Glucuronide + H2O => Dihydroxyvoriconazole + D-glucuronate + H+ in the periplasm. Dihydroxyvoriconazole Glucuronide beta-glucuronidase  extracellular, periplasmatic, no gene assigned.
- Dextrorphan O-Glucuronide + H2O => Dextrorphan + D-glucuronate + H+ in the cytosol. Dextrorphan O-Glucuronide beta-glucuronidase, encoded by 500640.5.1867_56.peg.
- Dextrorphan O-Glucuronide + H2O => Dextrorphan + D-glucuronate + H+ in the periplasm. Dextrorphan O-Glucuronide beta-glucuronidase  extracellular, periplasmatic, no gene assigned.
- Efavirenz Glucuronide + H2O => Efavirenz + D-glucuronate + H+ in the cytosol. Efavirenz Glucuronide beta-glucuronidase, encoded by 500640.5.1867_56.peg.
- Efavirenz Glucuronide + H2O => Efavirenz + D-glucuronate + H+ in the periplasm. Efavirenz Glucuronide beta-glucuronidase  extracellular, periplasmatic, no gene assigned.
- Eltrombopag Glucuronide (M2) + H2O => Eltrombopag + D-glucuronate + H+ in the cytosol. Eltrombopag Glucuronide (M2) beta-glucuronidase, encoded by 500640.5.1867_56.peg.
- Eltrombopag Glucuronide (M2) + H2O => Eltrombopag + D-glucuronate + H+ in the periplasm. Eltrombopag Glucuronide (M2) beta-glucuronidase  extracellular, periplasmatic, no gene assigned.
- Eltrombopag M4 (Glucuronide Conjugate) + H2O => D-glucuronate + H+ + Sb_Y (Intermediate Of M4) in the cytosol. Eltrombopag M4 (Glucuronide Conjugate) beta-glucuronidase, encoded by 500640.5.1867_56.peg.
- Eltrombopag M4 (Glucuronide Conjugate) + H2O => D-glucuronate + H+ + Sb_Y (Intermediate Of M4) in the periplasm. Eltrombopag M4 (Glucuronide Conjugate) beta-glucuronidase  extracellular, periplasmatic, no gene assigned.
- 17beta-estradiol 3-glucosiduronic acid + H2O => Estradiol c + D-glucuronate + H+ in the cytosol. Estradiol-17-glucuronide beta-glucuronidase, encoded by 500640.5.1867_56.peg.
- 17beta-estradiol 3-glucosiduronic acid + H2O => Estradiol c + D-glucuronate + H+ in the periplasm. Estradiol-17-glucuronide beta-glucuronidase  extracellular, periplasmatic, no gene assigned.
- 16-Glucuronide-estriol + H2O => Estriol c + D-glucuronate + H+ in the cytosol. Estriol-16-glucuronide beta-glucuronidase, encoded by 500640.5.1867_56.peg.
- 16-Glucuronide-estriol + H2O => Estriol c + D-glucuronate + H+ in the periplasm. Estriol-16-glucuronide beta-glucuronidase  extracellular, periplasmatic, no gene assigned.
- estrone 3-glucosiduronic acid + H2O => Estrone cytosol + D-glucuronate + H+ in the cytosol. Estrone-3-glucuronide beta-glucuronidase, encoded by 500640.5.1867_56.peg.
- estrone 3-glucosiduronic acid + H2O => Estrone cytosol + D-glucuronate + H+ in the periplasm. Estrone-3-glucuronide beta-glucuronidase  extracellular, periplasmatic, no gene assigned.
- Ezetimibe Glucuronide + H2O => Ezetimibe + D-glucuronate in the cytosol. Ezetimibe Glucuronide beta-glucuronidase, encoded by 500640.5.1867_56.peg.
- Ezetimibe Glucuronide + H2O => Ezetimibe + D-glucuronate in the periplasm. Ezetimibe Glucuronide beta-glucuronidase  extracellular, periplasmatic, no gene assigned.
- 5-Fluorocytosine + H2O + H+ => 5-Fluorouracil + Ammonium in the cytosol. Cytosine Deaminase (5-Fluorocytosine), encoded by 500640.5.3894.peg.
- fluvstatin-glucuronide + H2O => fluvastatin + D-glucuronate in the cytosol. fluvstatin-glucuronide beta-glucuronidase, encoded by 500640.5.1867_56.peg.
- fluvstatin-glucuronide + H2O => fluvastatin + D-glucuronate in the periplasm. fluvstatin-glucuronide beta-glucuronidase  extracellular, periplasmatic, no gene assigned.
- des-isopropyl-dihydro-fluvastatin-tetranor-glucuronide + H2O => des-isopropyl-dihydro-fluvastatin-tetranor + D-glucuronate in the cytosol. des-isopropyl-dihydro-fluvastatin-tetranor-glucuronide beta-glucuronidase, encoded by 500640.5.1867_56.peg.
- des-isopropyl-dihydro-fluvastatin-tetranor-glucuronide + H2O => des-isopropyl-dihydro-fluvastatin-tetranor + D-glucuronate in the periplasm. des-isopropyl-dihydro-fluvastatin-tetranor-glucuronide beta-glucuronidase  extracellular, periplasmatic, no gene assigned.
- Galantamine Glucuronide + H2O => D-glucuronate + Galantamine in the cytosol. Galantamine Glucuronide beta-glucuronidase, encoded by 500640.5.1867_56.peg.
- Galantamine Glucuronide + H2O => D-glucuronate + Galantamine in the periplasm. Galantamine Glucuronide beta-glucuronidase  extracellular, periplasmatic, no gene assigned.
- Gemfibrozil 1-O-Beta-Glucuronide + H2O => D-glucuronate + Gemfibrozil + H+ in the cytosol. Gemfibrozil 1-O-Beta-Glucuronide beta-glucuronidase, encoded by 500640.5.1867_56.peg.
- Gemfibrozil 1-O-Beta-Glucuronide + H2O => D-glucuronate + Gemfibrozil + H+ in the periplasm. Gemfibrozil 1-O-Beta-Glucuronide beta-glucuronidase  extracellular, periplasmatic, no gene assigned.
- M3 Glucuronide + H2O => D-glucuronate + Gemfibrozil M3 (Benzoic Acid Metabolite) + H+ in the cytosol. M3 Glucuronide beta-glucuronidase, encoded by 500640.5.1867_56.peg.
- M3 Glucuronide + H2O => D-glucuronate + Gemfibrozil M3 (Benzoic Acid Metabolite) + H+ in the periplasm. M3 Glucuronide beta-glucuronidase  extracellular, periplasmatic, no gene assigned.

Subsystem: Drug metabolism